L-histidine biosynthesis in Sphingomonas desiccabilis

Class: Amino-acid biosynthesis. Proteins placed by automatic annotation (unreviewed entries).

Sub-pathway: L-histidine from 5-phospho-alpha-D-ribose 1-diphosphate
Step 1 of 9: ATP phosphoribosyltransferase (EC 2.4.2.17). Genes: hisG (EO081_01475, A0A4Q2IY90)
  1-(5-phospho-beta-D-ribosyl)-ATP + diphosphate = 5-phospho-alpha-D-ribose 1-diphosphate + ATP [RHEA:18473]
Step 2 of 9: phosphoribosyl-ATP diphosphatase (EC 3.6.1.31). Genes: hisE (EO081_01955, A0A4Q2IZ02)
  1-(5-phospho-beta-D-ribosyl)-ATP + H2O = 1-(5-phospho-beta-D-ribosyl)-5'-AMP + diphosphate + H(+) [RHEA:22828]
Step 3 of 9: phosphoribosyl-AMP cyclohydrolase (EC 3.5.4.19); phosphoribosyl-ATP diphosphatase (EC 3.6.1.31). Genes: hisI (EO081_04945, A0A4Q2J038)
  1-(5-phospho-beta-D-ribosyl)-5'-AMP + H2O = 1-(5-phospho-beta-D-ribosyl)-5-[(5-phospho-beta-D-ribosylamino)methylideneamino]imidazole-4-carboxamide [RHEA:20049]
  1-(5-phospho-beta-D-ribosyl)-ATP + H2O = 1-(5-phospho-beta-D-ribosyl)-5'-AMP + diphosphate + H(+) [RHEA:22828]
Step 4 of 9: 1-(5-phosphoribosyl)-5-[(5-phosphoribosylamino)methylideneamino]imidazole-4-carboxamide isomerase (EC 5.3.1.16). Genes: hisA (EO081_01965, A0A4Q2IVM3)
  1-(5-phospho-beta-D-ribosyl)-5-[(5-phospho-beta-D-ribosylamino)methylideneamino]imidazole-4-carboxamide = 5-[(5-phospho-1-deoxy-D-ribulos-1-ylimino)methylamino]-1-(5-phospho-beta-D-ribosyl)imidazole-4-carboxamide [RHEA:15469]
Step 5 of 9: imidazole glycerol-phosphate synthase (EC 4.3.2.10). Genes: hisF (EO081_01960, A0A4Q2IV95)
  5-[(5-phospho-1-deoxy-D-ribulos-1-ylimino)methylamino]-1-(5-phospho-beta-D-ribosyl)imidazole-4-carboxamide + L-glutamine = D-erythro-1-(imidazol-4-yl)glycerol 3-phosphate + 5-amino-1-(5-phospho-beta-D-ribosyl)imidazole-4-carboxamide + L-glutamate + H(+) [RHEA:24793]
Step 5 of 9: imidazole glycerol-phosphate synthase (EC 4.3.2.10); glutaminase (EC 3.5.1.2). Genes: hisH (EO081_01970, A0A4V1QPP1)
  5-[(5-phospho-1-deoxy-D-ribulos-1-ylimino)methylamino]-1-(5-phospho-beta-D-ribosyl)imidazole-4-carboxamide + L-glutamine = D-erythro-1-(imidazol-4-yl)glycerol 3-phosphate + 5-amino-1-(5-phospho-beta-D-ribosyl)imidazole-4-carboxamide + L-glutamate + H(+) [RHEA:24793]
  L-glutamine + H2O = L-glutamate + NH4(+) [RHEA:15889]
Step 6 of 9: imidazoleglycerol-phosphate dehydratase (EC 4.2.1.19). Genes: hisB (EO081_01980, A0A4Q2IUX9)
  D-erythro-1-(imidazol-4-yl)glycerol 3-phosphate = 3-(imidazol-4-yl)-2-oxopropyl phosphate + H2O [RHEA:11040]
Step 7 of 9: histidinol-phosphate transaminase (EC 2.6.1.9). Genes: hisC (EO081_08330, A0A4Q2INS4)
  L-histidinol phosphate + 2-oxoglutarate = 3-(imidazol-4-yl)-2-oxopropyl phosphate + L-glutamate [RHEA:23744]
Step 9 of 9: histidinol dehydrogenase (EC 1.1.1.23). Genes: hisD (EO081_01470, A0A4V1QPN2)
  L-histidinol + 2 NAD(+) + H2O = L-histidine + 2 NADH + 3 H(+) [RHEA:20641]

Not placed at a step:
Other members. Genes: hisZ (EO081_14515, A0A4Q2IQN8)
